Organism: Arabidopsis thaliana
Source: MapMan bin assignment (PLAZA 5.0)

Genes assigned to this bin (2):
- AT1G26530 (PIN domain-like family protein)
- AT2G46230 (PIN domain-like family protein)

MapMan bin: Protein biosynthesis > ribosome biogenesis > rRNA biosynthesis > RNA endonuclease (FCF1)
Identifier: 17.1.1.7
Parent bin: Protein biosynthesis > ribosome biogenesis > rRNA biosynthesis
